AGORA2 Rhodococcus erythropolis BG43: Urea cycle
Organism: Rhodococcus erythropolis BG43
7 reactions and 6 genes.

reaction | equation | compartment | EC | gene rule | PMID
ACGS: N-acetylglutamate synthase | Acetyl-CoA + L-glutamate → N-acetyl-L-glutamate(2-) + CoA + H+ | cytosol | 2.3.1.1 | Rhodococcus_erythropolis_BG43__.RAST.CDS.3157 | -
ACODAr: Acetylornithine deacetylase, reversible | N(2)-acetyl-L-ornithine + H2O ⇌ Acetate + Ornithine | cytosol | 3.5.1.14, 3.5.1.16 | Rhodococcus_erythropolis_BG43__.RAST.CDS.385 or Rhodococcus_erythropolis_BG43__.RAST.CDS.5196 | -
OCBT: ornithine carbamoyltransferase | Carbamoyl phosphate + Ornithine ⇌ L-citrulline + H+ + phosphate | cytosol | 2.1.3.3 | Rhodococcus_erythropolis_BG43__.RAST.CDS.3154 | -
ORNDC: Ornithine Decarboxylase | H+ + Ornithine → CO2 + Putrescine | cytosol | 4.1.1.17 | - | -
SPMS: Spermidine Synthase | S-Adenosylmethioninamine + Putrescine → 5-Methylthioadenosine + H+ + Spermidine | cytosol | 2.5.1.16 | Rhodococcus_erythropolis_BG43__.RAST.CDS.5138 | -
AGPR: N-acetyl-g-glutamyl-phosphate reductase | 2-acetamido-5-oxopentanoate + NADP+ + phosphate ⇌ N-acetyl-L-gamma-glutamyl phosphate(3-) + H+ + NADPH | cytosol | 1.2.1.38 | Rhodococcus_erythropolis_BG43__.RAST.CDS.3158 | -
G5SADs: L-Glutamate 5-Semialdehyde Dehydratase (Spontaneous) | L-Glutamate 5-semialdehyde → 1-Pyrroline-5-carboxylate + H2O + H+ | cytosol | - | - | -